L-lysine degradation via saccharopine pathway in Raphidocelis subcapitata

Class: Amino-acid degradation. Proteins placed by automatic annotation (unreviewed entries).

Sub-pathway: glutaryl-CoA from L-lysine
Step 6 of 6: dihydrolipoyllysine-residue succinyltransferase (EC 2.3.1.61). Genes: Rsub_08396 (A0A2V0P6D5)
  N(6)-[(R)-dihydrolipoyl]-L-lysyl-[protein] + succinyl-CoA = N(6)-[(R)-S(8)-succinyldihydrolipoyl]-L-lysyl-[protein] + CoA [RHEA:15213]
